Organism: Marchantia polymorpha
Source: MapMan bin assignment (MapMan store resource 538)

Genes assigned to this bin (1):
- mapoly0108s0048

MapMan bin: Lipid metabolism > glycerolipid metabolism > phosphatidylethanolamine biosynthesis > mitochondrial phosphatidylserine decarboxylation pathway > phosphatidylserine-transfer-dependent route > UPS2-Mdm35 phospholipid transfer complex > component Mdm35
Identifier: 5.2.4.3.1.1.2
Parent bin: Lipid metabolism > glycerolipid metabolism > phosphatidylethanolamine biosynthesis > mitochondrial phosphatidylserine decarboxylation pathway > phosphatidylserine-transfer-dependent route > UPS2-Mdm35 phospholipid transfer complex
